Lipid metabolism > glycerolipid biosynthesis > phosphatidylethanolamine > mitochondrial phosphatidylserine decarboxylation pathway > phosphatidylserine-transfer-dependent route > UPS2-Mdm35 phospholipid transfer complex > component Mdm35
Medicago truncatula, MapMan bin assignment (PLAZA 5.0)

Identifier: 5.2.4.3.1.1.2
Parent bin: Lipid metabolism > glycerolipid biosynthesis > phosphatidylethanolamine > mitochondrial phosphatidylserine decarboxylation pathway > phosphatidylserine-transfer-dependent route > UPS2-Mdm35 phospholipid transfer complex

Genes assigned to this bin (1):
- Medtr3g104730
